Choline biosynthesis I

Organism: Oryza brachyantha
Source: Plant Reactome R-OBR-1119556; GO: choline biosynthetic process (GO:0042425)

Inferred computationally, by protein orthology, from the curated rice pathway; names of forms and residue numbers follow that pathway's proteins.

Part of: Fatty acid and lipid metabolism

Steps in order:

1. L-serine->ethanolamine+CO2
L-Ser => ETA + CO2
Location: cytosol
Catalyst: Serine decarboxylase, carboxy-lyase activity (EC 4.1.1)
Where:
  L-Ser = L-serine zwitterion
  ETA = ethanolaminium(1+)
  Serine decarboxylase = any of LOC102707430, LOC102713448
Leads to: step 2

2. ethanolamine+ATP->phosphoryl-ethanolamine+ADP
ETA + ATP => PETA + ADP
Location: cytosol
Catalyst: Ethanolamine kinase, ethanolamine kinase activity (EC 2.7.1.82)
Where:
  PETA = O-phosphoethanolamine
  Ethanolamine kinase = any of OB05G31530, LOC102713685, LOC102717934, OB09G18100
Leads to: step 3

3. phosphoryl-ethanolamine+SAM->N-methylethanolamine phosphate+SAH
PETA + AdoMet => N-methylethanolamine phosphate + AdoHcy
Location: cytosol
Where:
  AdoMet = S-adenosyl-L-methionine zwitterion
  AdoHcy = S-adenosyl-L-homocysteine zwitterion
Leads to: step 4

4. N-methylethanolamine phosphate+SAM->N-dimethylethanolamine phosphate+SAH
N-methylethanolamine phosphate + AdoMet => N,N-dimethylethanolamine phosphate + AdoHcy
Location: cytosol
Catalyst: Phosphoethanolamine N-methyltransferase, phosphoethanolamine N-methyltransferase activity (EC 2.1.1.103)
Where:
  Phosphoethanolamine N-methyltransferase = any of LOC102718369, OB01G36630
Leads to: step 5

5. N-dimethylethanolamine phosphate+SAM->phosphoryl-choline+SAH
N,N-dimethylethanolamine phosphate + AdoMet => ChoP + AdoHcy
Location: cytosol
Where:
  ChoP = phosphocholine

Members (8): LOC102707430, LOC102713448, LOC102713685, LOC102717934, LOC102718369, OB01G36630, OB05G31530, OB09G18100